Organism: Magnolia biondii
Source: MapMan bin assignment (PLAZA 5.0)

Genes assigned to this bin (2):
- MBI19_g44204_MAGBIO
- MBI17_g13566_MAGBIO

MapMan bin: Lipid metabolism > sphingolipid biosynthesis > ketosphinganine reductase (TSC10)
Identifier: 5.4.3
Parent bin: Lipid metabolism > sphingolipid biosynthesis
